# Xrcc4
Organism: Mus musculus (translated from human by orthology)
Identifier: Q924T3
Protein name: DNA repair protein XRCC4

Regulation collected from pathway and interaction resources:
Phosphorylation at Thr231 by Csnk2a1 [PhosphoSite]
Phosphorylation at Ser254 by Prkdc [KEA, PhosphoSite, REACH, RLIMS-P, Sparser, dbPTM, phosphoELM; PMID 17570479, 15941674, 25391321, 26666690, 30247612, 15177042]
Phosphorylation at Ser296 by Prkdc [KEA, PhosphoSite, phosphoELM; PMID 17570479]
Phosphorylation at Ser312 by Prkdc [HPRD, KEA, PhosphoSite, REACH, RLIMS-P, Sparser, dbPTM, phosphoELM; PMID 17570479, 26666690, 30247612, 15177042]
Phosphorylation at Ser319 by Prkdc [HPRD, PhosphoSite, RLIMS-P, SIGNOR, phosphoELM; PMID 26774286]
Phosphorylation at Ser320 by Prkdc [HPRD, PhosphoSite, SIGNOR, phosphoELM; PMID 26774286]